# Novobiocin biosynthesis - Halothiobacillus diazotrophicus
KEGG pathway haz00401
Organism: Halothiobacillus diazotrophicus (Prokaryotes > Bacteria > other Gammaproteobacteria > Halothiobacillus)
Projected from a reference pathway through KEGG orthologs, so not all of it need apply to this organism.
Class: Metabolism > Biosynthesis of other secondary metabolites

## Reactions
L-Tyrosine <=> 3-(4-Hydroxyphenyl)pyruvate. L-Tyrosine + 2-Oxoglutarate <=> 3-(4-Hydroxyphenyl)pyruvate + L-Glutamate (R00734, EC 2.6.1.1, 2.6.1.9). Catalysed by aspartate aminotransferase: A9404_10715; histidinol-phosphate aminotransferase: A9404_01200, A9404_04655.
Prephenate => 3-(4-Hydroxyphenyl)pyruvate. Prephenate + NAD+ <=> 3-(4-Hydroxyphenyl)pyruvate + CO2 + NADH + H+ (R01728, EC 1.3.1.12). Catalysed by prephenate dehydrogenase: A9404_04650.
